Nucleotide excision repair - Aphidius gifuensis
KEGG pathway agif03420
Organism: Aphidius gifuensis (Eukaryotes > Animals > Insects > Hymenoptera)
Derived from the reference map by orthology, which does not show that the pathway is active here.
Class: Genetic Information Processing > Replication and repair

[Genes]
Roc1a (122852012): RING-box protein 1A [K03868; EC 2.3.2.32]
Cul4 (122854247): cullin-4A [K10609]
pic (122855040): DNA damage-binding protein 1 [K10610]
Xpc (122855511): DNA repair protein complementing XP-C cells homolog [K10838]
Rad23 (122851990): UV excision repair protein RAD23 homolog B [K10839]
122856257: DNA excision repair protein ERCC-6-like [K10841]
RpII215 (122855999): DNA-directed RNA polymerase II subunit RPB1 isoform X1 [K03006; EC 2.7.7.6]
122848312: DNA-directed RNA polymerase II subunit RPB2-like [K03010; EC 2.7.7.6]
122849511: DNA-directed RNA polymerase II subunit RPB2-like [K03010; EC 2.7.7.6]
122853144: DNA-directed RNA polymerase II subunit RPB2 [K03010; EC 2.7.7.6]
RpII33 (122856016): DNA-directed RNA polymerase II subunit RPB3 [K03011]
122848484: DNA-directed RNA polymerase II subunit Rpb4-like [K03012]
122857980: DNA-directed RNA polymerases I, II, and III subunit RPABC1-like [K03013]
122857983: DNA-directed RNA polymerases I, II, and III subunit RPABC1-like [K03013]
122857984: DNA-directed RNA polymerases I, II, and III subunit RPABC1-like [K03013]
RpII18 (122849871): DNA-directed RNA polymerases I, II, and III subunit RPABC2 [K03014]
Rpb7 (122857440): DNA-directed RNA polymerase II subunit RPB7 [K03015]
Rpb8 (122855959): DNA-directed RNA polymerases I, II, and III subunit RPABC3 [K03016]
RpII15 (122848755): DNA-directed RNA polymerase II subunit RPB9 [K03017]
Rpb10 (122857090): DNA-directed RNA polymerases I, II, and III subunit RPABC5 [K03007]
Rpb12 (122854811): DNA-directed RNA polymerases I, II, and III subunit RPABC4 [K03009]
Rpb11 (122847521): DNA-directed RNA polymerase II subunit RPB11 [K03008]
Polr2M (122857948): DNA-directed RNA polymerase II subunit GRINL1A [K21987]
Cdk7 (122861081): cyclin-dependent kinase 7 [K02202; EC 2.7.11.22, 2.7.11.23]
Mat1 (122850159): CDK-activating kinase assembly factor MAT1 [K10842]
CycH (122852107): cyclin-H [K06634]
hay (122855407): general transcription and DNA repair factor IIH helicase subunit XPB [K10843; EC 5.6.2.4]
Xpd (122852955): general transcription and DNA repair factor IIH helicase subunit XPD [K10844; EC 5.6.2.3]
Tfb5 (122857755): general transcription factor IIH subunit 5 [K10845]
Tfb1 (122859167): general transcription factor IIH subunit 1 [K03141]
Ssl1 (122857422): general transcription factor IIH subunit 2 [K03142]
Tfb4 (122858153): general transcription factor IIH subunit 3 [K03143]
mrn (122858003): general transcription factor IIH subunit 4 [K03144]
mus201 (122853862): DNA excision repair protein ERCC-5 [K10846]
Xpac (122852286): DNA repair protein complementing XP-A cells homolog [K10847]
RpA-70 (122858675): replication protein A 70 kDa DNA-binding subunit [K07466]
122857898: replication protein A 32 kDa subunit-like [K10739]
122857903: replication protein A 32 kDa subunit-like [K10739]
122851174: uncharacterized protein LOC122851174 [K10740]
122851591: uncharacterized protein LOC122851591 [K10740]
mei-9 (122851279): DNA repair endonuclease XPF [K10848; EC 3.1.-.-]
Ercc1 (122849885): DNA excision repair protein ERCC-1 [K10849]
DNApol-delta (122858658): DNA polymerase delta catalytic subunit isoform X1 [K02327; EC 2.7.7.7]
122849577: DNA polymerase delta subunit 2-like [K02328]
PolD3 (122857028): DNA polymerase delta subunit 3 [K03504]
DNApol-epsilon255 (122857488): DNA polymerase epsilon catalytic subunit A [K02324; EC 2.7.7.7]
DNApol-epsilon58 (122855890): DNA polymerase epsilon subunit 2 [K02325; EC 2.7.7.7]
122856619: DNA polymerase epsilon subunit 3-like [K02326; EC 2.7.7.7]
122856631: DNA polymerase epsilon subunit 3-like [K02326; EC 2.7.7.7]
Gnf1 (122855724): replication factor C subunit 1 [K10754]
122847665: replication factor C subunit 4 [K10755]
RfC4 (122857145): replication factor C subunit 2 [K10755]
RfC3 (122851509): replication factor C subunit 5 [K10756]
RfC38 (122859554): replication factor C subunit 3 [K10756]
DNAlig1 (122859148): DNA ligase 1-like isoform X1 [K10747; EC 6.5.1.1, 6.5.1.6, 6.5.1.7]
